Path2Models BMID000000141419: Cysteine and methionine metabolism
Organism: Plasmodium yoelii yoelii 17XNL
10 reactions and 6 genes.
The model assigns no subsystems; reactions are grouped by the KEGG pathway of their KEGG reaction, so a group may be only a fragment of its pathway. Arrows are two-way because the pipeline did not curate directions.

- adenine + S-methyl-5-thio-alpha-D-ribose 1-phosphate(2-) <=> 5'-S-methyl-5'-thioadenosine + phosphate in the intracellular. S-methyl-5'-thioadenosine:phosphate S-methyl-5-thio-alpha-D-ribosyl-transferase (EC 2.4.2.28), encoded by PY07728.
- H(+) + spermidine(3+) + 5'-S-methyl-5'-thioadenosine <=> putrescine + S-adenosylmethioninaminium in the intracellular. S-adenosylmethioninamine:putrescine 3-aminopropyltransferase (EC 2.5.1.16), encoded by PY04977.
- H(+) + 5'-S-methyl-5'-thioadenosine + spermine(4+) <=> spermidine(3+) + S-adenosylmethioninaminium in the intracellular. S-adenosylmethioninamine:spermidine 3-aminopropyltransferase (EC 2.5.1.16, 2.5.1.22), encoded by PY04977.
- H2O + ATP + L-methionine zwitterion <=> diphosphate(3-) + S-adenosyl-L-methionine + phosphate in the intracellular. ATP:L-methionine S-adenosyltransferase (EC 2.5.1.6), encoded by PY06246.
- H(+) + a DNA 5-methylcytosine + S-adenosyl-L-homocysteine <=> DNA-Cytosines + S-adenosyl-L-methionine in the intracellular. S-Adenosyl-L-methionine:DNA (cytosine-5-)-methyltransferase (EC 2.1.1.37), encoded by PY02095.
- S-adenosyl-L-homocysteine + H2O <=> homocysteine zwitterion + adenosine in the intracellular. S-Adenosyl-L-homocysteine hydrolase (EC 3.3.1.1), encoded by PY02893.
- 2-oxoglutarate + L-cysteate(1-) <=> 3-sulfonatopyruvate(2-) + L-glutamate in the intracellular. L-cysteate:2-oxoglutarate aminotransferase (EC 2.6.1.1), encoded by PY00897.
- 2-oxoglutarate + 3-sulfino-L-alanine <=> 3-sulfinyl-pyruvate + L-glutamate in the intracellular. 3-sulfino-L-alanine:2-oxoglutarate aminotransferase (EC 2.6.1.-, 2.6.1.1), encoded by PY00897.
- 2-oxoglutarate + L-cysteine zwitterion <=> 3-mercaptopyruvate + L-glutamate in the intracellular. L-Cysteine:2-oxoglutarate aminotransferase (EC 2.6.1.1, 2.6.1.3), encoded by PY00897.
- 2-oxoglutarate + L-cysteine zwitterion <=> 3-mercaptopyruvate + glutamate(1-) in the intracellular. L-cysteine:2-oxoglutarate aminotransferase (EC 2.6.1.1), encoded by PY00897.

Genes: PY07728, PY04977, PY06246, PY02893, PY02095, PY00897